GMP biosynthesis in Rhodococcus koreensis

Class: Purine metabolism. Proteins placed by automatic annotation (unreviewed entries).

Sub-pathway: GMP from XMP (L-Gln route)
Step 1 of 1: GMP synthase (glutamine-hydrolyzing) (EC 6.3.5.2). Genes: guaA (SAMN04490239_2660, A0A1H4PAX1)
  XMP + L-glutamine + ATP + H2O = GMP + L-glutamate + AMP + diphosphate + 2 H(+) [RHEA:11680]
